L-isoleucine biosynthesis in Peptoclostridium litorale DSM 5388

Class: Amino-acid biosynthesis. Proteins placed by automatic annotation (unreviewed entries).

Sub-pathway: 2-oxobutanoate from L-threonine
Step 1 of 1: threonine ammonia-lyase (EC 4.3.1.19). Genes: tdcB (CLIT_8c01310, A0A069RP60)
  L-threonine = 2-oxobutanoate + NH4(+) [RHEA:22108]

Sub-pathway: L-isoleucine from 2-oxobutanoate
Step 1 of 4: acetolactate synthase (EC 2.2.1.6). Genes: ilvB (CLIT_17c00290, A0A069RBT1), ilvB (CLIT_5c00580, A0A069RGA4), ilvH (CLIT_2c00720, A0A069RHH2), ilvB (CLIT_2c00710, A0A069RJZ7)
  2 pyruvate + H(+) = (2S)-2-acetolactate + CO2 [RHEA:25249]
Step 2 of 4: ketol-acid reductoisomerase (NADP(+)) (EC 1.1.1.86); ketol-acid reductoisomerase [NAD(P)(+)] (EC 1.1.1.383). Genes: ilvC (CLIT_5c00560, A0A069RG79), ilvC (CLIT_17c00300, A0A069RJU2)
  (2R)-2,3-dihydroxy-3-methylbutanoate + NADP(+) = (2S)-2-acetolactate + NADPH + H(+) [RHEA:22068]
  (2R,3R)-2,3-dihydroxy-3-methylpentanoate + NADP(+) = (S)-2-ethyl-2-hydroxy-3-oxobutanoate + NADPH + H(+) [RHEA:13493]
Step 3 of 4: dihydroxy-acid dehydratase (EC 4.2.1.9). Genes: ilvD (CLIT_5c00570, A0A069RIR4)
  (2R,3R)-2,3-dihydroxy-3-methylpentanoate = (S)-3-methyl-2-oxopentanoate + H2O [RHEA:27694]
  (2R)-2,3-dihydroxy-3-methylbutanoate = 3-methyl-2-oxobutanoate + H2O [RHEA:24809]
Step 4 of 4: branched-chain-amino-acid transaminase (EC 2.6.1.42). Genes: ilvE (CLIT_10c05470, A0A069RFK2)
  L-leucine + 2-oxoglutarate = 4-methyl-2-oxopentanoate + L-glutamate [RHEA:18321]
  L-valine + 2-oxoglutarate = 3-methyl-2-oxobutanoate + L-glutamate [RHEA:24813]
  L-isoleucine + 2-oxoglutarate = (S)-3-methyl-2-oxopentanoate + L-glutamate [RHEA:24801]
